Organism: Digitaria exilis
Source: MapMan bin assignment (PLAZA 5.0)

Genes assigned to this bin (3):
- Dexi3A01G0024130
- Dexi5A01G0002490
- Dexi5B01G0002550

MapMan bin: Protein translocation > nucleus > nucleocytoplasmic transport > Ran-activating protein (Ran-GAP)
Identifier: 23.5.1.4
Parent bin: Protein translocation > nucleus > nucleocytoplasmic transport
